A KEGG organism pathway
Organism: Enterocloster clostridioformis (Prokaryotes > Bacteria > Clostridia > Enterocloster)
Genes are placed on KEGG's reference pathway by orthology. The organism may not use every step.
Only part of this genome's gene assignments is listed here.

[Genes]
  mnmA (QMP25_40650): tRNA-uridine 2-sulfurtransferase [K00566; EC 2.8.1.13]
  thiI (QMP25_22455): tRNA uracil 4-sulfurtransferase [K03151; EC 2.8.1.4]
  moaC (QMP25_02145): cyclic pyranopterin monophosphate synthase [K03637; EC 4.6.1.17]
  moaA (QMP25_02150): GTP 3',8-cyclase [K03639; EC 4.1.99.22]

Name of this pathway: Sulfur relay system - Enterocloster clostridioformis
KEGG pathway eclf04122
Class: Genetic Information Processing > Folding, sorting and degradation
